Organism: Synechococcus elongatus PCC 7942
Source: SynelCyc 26.5
This pathway was predicted computationally in this organism.

Steps:
1. L-aspartate + IMP + GTP => 2 H+ + adenylo-succinate + phosphate + GDP (EC 6.3.4.4)
   enzyme: adenylosuccinate synthetase, encoded by purA (SYNPCC7942_2409); located in cytosol
2. adenylo-succinate => fumarate + AMP (EC 4.3.2.2)
   enzyme: adenylosuccinate lyase, encoded by purB (SYNPCC7942_0315)
3. AMP + ATP => 2 ADP (EC 2.7.4.3)
   enzyme: adenylate kinase, encoded by adk (SYNPCC7942_2213); located in cytosol; evidence: computational
4. ADP [in] + phosphate [in] + 4 H+ [out] <=> ATP [in] + H2O [in] + 3 H+ [in] (EC 3.6.3.14; location: extracellular space to cytosol, inner membrane (sensu Gram-negative Bacteria))
   enzyme: ATPase, encoded by SYNPCC7942_1244, SYNPCC7942_0350, SYNPCC7942_1639, SYNPCC7942_2148, SYNPCC7942_1305, SYNPCC7942_0560, SYNPCC7942_0255, SYNPCC7942_2236, SYNPCC7942_0564, SYNPCC7942_0941, SYNPCC7942_1620, SYNPCC7942_2071, SYNPCC7942_0815, SYNPCC7942_1414, SYNPCC7942_0181, SYNPCC7942_0417
   enzyme: ATPase, encoded by SYNPCC7942_0960, SYNPCC7942_0513; located in inner membrane
   enzyme: ATPase, encoded by SYNPCC7942_0622, SYNPCC7942_0640, SYNPCC7942_0082, SYNPCC7942_1312, SYNPCC7942_2109, SYNPCC7942_1133, SYNPCC7942_1450, SYNPCC7942_0782; located in membrane
   enzyme: ATPase, encoded by SYNPCC7942_0427; located in periplasm
   enzyme: ATP synthase, encoded by atpB (SYNPCC7942_0331) + SYNPCC7942_0333 + atpF (SYNPCC7942_0334) + atpE (SYNPCC7942_0332) + atpH (SYNPCC7942_0335) + atpG (SYNPCC7942_0337) + atpC (SYNPCC7942_2316) + atpD (SYNPCC7942_2315) + atpA (SYNPCC7942_0336); evidence: experimental

Genes (39): purA, purB, adk, SYNPCC7942_1244, SYNPCC7942_0960, SYNPCC7942_0350, SYNPCC7942_1639, SYNPCC7942_0622, SYNPCC7942_2148, SYNPCC7942_1305, SYNPCC7942_0560, SYNPCC7942_0640, SYNPCC7942_0082, SYNPCC7942_0255, SYNPCC7942_1312, SYNPCC7942_2109, SYNPCC7942_2236, SYNPCC7942_1133, SYNPCC7942_0427, SYNPCC7942_0564, SYNPCC7942_0941, atpB, SYNPCC7942_0333, atpF, atpE, atpH, atpG, atpC, atpD, atpA, SYNPCC7942_1620, SYNPCC7942_0513, SYNPCC7942_2071, SYNPCC7942_0815, SYNPCC7942_1414, SYNPCC7942_0181, SYNPCC7942_0417, SYNPCC7942_1450, SYNPCC7942_0782

Pathway name: adenosine ribonucleotides de novo biosynthesis

Identifier: PWY-7219
Pathway class: Purine Riboucleotide De Novo Biosynthesis
Part of: superpathway of adenosine nucleotides de novo biosynthesis I; superpathway of purine nucleotides de novo biosynthesis I
Linked pathways: ADP -> adenosine deoxyribonucleotides de novo biosynthesis; L-aspartate -> L-aspartate biosynthesis; IMP -> Inosine-5'-phosphate Biosynthesis
Evidence: computational
